A KEGG organism pathway
Organism: Bombyx mori (domestic silkworm) (Eukaryotes > Animals > Insects > Lepidoptera)
Genes are placed on KEGG's reference pathway by orthology. The organism may not use every step.

## Reaction sequence 1
Step 1: D-Fructose 6-phosphate => D-Glucosamine 6-phosphate. L-Glutamine + D-Fructose 6-phosphate <=> L-Glutamate + D-Glucosamine 6-phosphate (R00768, EC 2.6.1.16). Catalysed by glutamine---fructose-6-phosphate transaminase (isomerizing): 101743496.
Step 2: D-Glucosamine 6-phosphate => N-Acetyl-D-glucosamine 6-phosphate. Acetyl-CoA + D-Glucosamine 6-phosphate <=> CoA + N-Acetyl-D-glucosamine 6-phosphate (R02058, EC 2.3.1.4). Catalysed by glucosamine-phosphate N-acetyltransferase: Gnpnat (692816).
Step 3: N-Acetyl-D-glucosamine 6-phosphate <=> N-Acetyl-alpha-D-glucosamine 1-phosphate (R08193, EC 5.4.2.3). Catalysed by phosphoacetylglucosamine mutase: nst (101743243).
Step 4: N-Acetyl-alpha-D-glucosamine 1-phosphate => UDP-N-acetyl-alpha-D-glucosamine. UTP + N-Acetyl-alpha-D-glucosamine 1-phosphate <=> Diphosphate + UDP-N-acetyl-alpha-D-glucosamine (R00416, EC 2.7.7.23). Catalysed by UDP-N-acetylglucosamine/UDP-N-acetylgalactosamine diphosphorylase: mmy (101746744).

## Reaction sequence 2
Step 1: alpha-D-Glucose => alpha-D-Glucose 6-phosphate. ATP + alpha-D-Glucose <=> ADP + alpha-D-Glucose 6-phosphate (R01786, EC 2.7.1.1). Catalysed by hexokinase: 101744254, Hex-A (101745054), 119630683.
Step 2: alpha-D-Glucose 6-phosphate <=> D-Glucose 1-phosphate. D-Glucose 1-phosphate <=> alpha-D-Glucose 6-phosphate (R00959, EC 5.4.2.2). Catalysed by phosphoglucomutase: Pgm1 (101743212); phosphoglucomutase / phosphopentomutase: Pgm2a (101747131).
Step 3: D-Glucose 1-phosphate <=> UDP-glucose. UTP + D-Glucose 1-phosphate <=> Diphosphate + UDP-glucose (R00289, EC 2.7.7.9). Catalysed by UTP--glucose-1-phosphate uridylyltransferase: UGP (101744836).

## Reaction sequence 3
Step 1: D-Mannose => D-Mannose 6-phosphate. ATP + D-Mannose <=> ADP + D-Mannose 6-phosphate (R01326, EC 2.7.1.1). Catalysed by hexokinase: 101744254, Hex-A, 119630683.
Step 2: D-Mannose 6-phosphate <=> D-Mannose 1-phosphate (R01818, EC 5.4.2.8). Catalysed by phosphomannomutase: Pmm2 (101737280).
Step 3: D-Mannose 1-phosphate <=> GDP-mannose. GTP + D-Mannose 1-phosphate <=> Diphosphate + GDP-mannose (R00885, EC 2.7.7.13). Catalysed by mannose-1-phosphate guanylyltransferase: Gmppa (101738832), Gmppb (101736019).

## Reaction sequence 4
Step 1: alpha-D-Galactose => alpha-D-Galactose 1-phosphate. ATP + alpha-D-Galactose <=> ADP + alpha-D-Galactose 1-phosphate (R01092, EC 2.7.1.6). Catalysed by galactokinase: 101735679.
Step 2: alpha-D-Galactose 1-phosphate <=> UDP-alpha-D-galactose. UDP-glucose + alpha-D-Galactose 1-phosphate <=> D-Glucose 1-phosphate + UDP-alpha-D-galactose (R00955, EC 2.7.7.12). Catalysed by UDPglucose--hexose-1-phosphate uridylyltransferase: Galt (101745938).

## Reaction sequence 5 (genes listed for only part of it)
Step 1: UDP-glucose => UDP-glucuronate. UDP-glucose + H2O + 2 NAD+ <=> UDP-glucuronate + 2 NADH + 2 H+ (R00286, EC 1.1.1.22). Catalysed by UDPglucose 6-dehydrogenase: sgl (101740272).
Step 2: UDP-glucuronate => UDP-D-xylose. UDP-glucuronate <=> UDP-D-xylose + CO2 (R01384, EC 4.1.1.35). Catalysed by UDP-glucuronate decarboxylase: Uxs (101740507).
Step 3: UDP-D-xylose <=> UDP-L-arabinose. Reaction R01473. No gene is listed for this step.

## Further reactions
N-Acetyl-alpha-D-galactosamine 1-phosphate <=> UDP-N-acetyl-D-galactosamine. UTP + N-Acetyl-alpha-D-galactosamine 1-phosphate <=> Diphosphate + UDP-N-acetyl-D-galactosamine (R10183, EC 2.7.7.83). Catalysed by UDP-N-acetylglucosamine/UDP-N-acetylgalactosamine diphosphorylase: mmy.
D-Fructose 6-phosphate <=> D-Mannose 6-phosphate. D-Mannose 6-phosphate <=> D-Fructose 6-phosphate (R00772, EC 5.3.1.8). Catalysed by mannose-6-phosphate isomerase: Mpi (101739279).
UDP-glucose <=> UDP-alpha-D-galactose (R00291, EC 5.1.3.2). Catalysed by UDP-glucose 4-epimerase: Gale (101741353), 101746316.
D-Glucosamine 6-phosphate => D-Fructose 6-phosphate. D-Glucosamine 6-phosphate + H2O <=> D-Fructose 6-phosphate + Ammonia (R00765, EC 3.5.99.6). Catalysed by glucosamine-6-phosphate deaminase: Oscillin (101746460).
UDP-N-acetyl-alpha-D-glucosamine => Chitin. UDP-N-acetyl-alpha-D-glucosamine + Chitin <=> UDP + Chitin (R02335, EC 2.4.1.16). Catalysed by chitin synthase: 101744621, kkv (100884166).
Chitin => N-Acetyl-D-glucosamine. Chitin + H2O <=> N-Acetyl-D-glucosamine + Chitin (R01206, EC 3.2.1.14). Catalysed by chitinase: Cht7 (101736080), Cht6 (101743162), Cht11 (101737108), ChiR1 (692403), Cht5 (693039), Cht2 (101744821).
N-Acetyl-D-glucosamine 6-phosphate => D-Glucosamine 6-phosphate. N-Acetyl-D-glucosamine 6-phosphate + H2O <=> D-Glucosamine 6-phosphate + Acetate (R02059, EC 3.5.1.25). Catalysed by N-acetylglucosamine-6-phosphate deacetylase: 101738216.
D-Glucosamine => D-Glucosamine 6-phosphate. ATP + D-Glucosamine <=> ADP + D-Glucosamine 6-phosphate (R01961, EC 2.7.1.1). Catalysed by hexokinase: 101744254, Hex-A, 119630683.
Chitin => Chitobiose. Chitin + H2O <=> Chitobiose + Chitin (R02334, EC 3.2.1.14). Catalysed by chitinase: Cht7, Cht6, Cht11, ChiR1, Cht5, Cht2.
Chitobiose => N-Acetyl-D-glucosamine. Chitobiose + H2O <=> 2 N-Acetyl-D-glucosamine (R00022, EC 3.2.1.52). Catalysed by hexosaminidase: 101745028, GlcNAcase3 (692647), GlcNAcase2 (100101196), Hexo2 (100038345), Hexo1 (693032).
alpha-D-Glucose 6-phosphate <=> beta-D-Fructose 6-phosphate (R02740, EC 5.3.1.9). Catalysed by glucose-6-phosphate isomerase: Pgi (778462).
alpha-D-Glucose 6-phosphate <=> D-Fructose 6-phosphate (R13199, EC 5.3.1.9). Catalysed by glucose-6-phosphate isomerase: Pgi.
GDP-L-fucose <=> GDP-4-dehydro-6-deoxy-D-mannose. GDP-L-fucose + NADP+ <=> GDP-4-dehydro-6-deoxy-D-mannose + NADPH + H+ (R05692, EC 1.1.1.271). Catalysed by GDP-L-fucose synthase: Gmer (101736955).
D-Fructose => D-Fructose 6-phosphate. ATP + D-Fructose <=> ADP + D-Fructose 6-phosphate (R00760, EC 2.7.1.1). Catalysed by hexokinase: 101744254, Hex-A, 119630683.
N-Acetyl-D-galactosamine => N-Acetyl-alpha-D-galactosamine 1-phosphate. N-Acetyl-D-galactosamine + ATP <=> N-Acetyl-alpha-D-galactosamine 1-phosphate + ADP (R08967, EC 2.7.1.157). Catalysed by N-acetylgalactosamine kinase: Galk (101745110).

## Other genes on the map
NANS (101744099): sialic acid synthase [K05304; EC 2.5.1.56, 2.5.1.57, 2.5.1.132]
101744495: N-acetylneuraminate lyase [K01639; EC 4.1.3.3]
101743965: N-acetylneuraminate lyase isoform X1 [K01639; EC 4.1.3.3]
101739517: N-acetylneuraminate lyase [K01639; EC 4.1.3.3]
101739659: 4-hydroxy-tetrahydrodipicolinate synthase-like [K01639; EC 4.1.3.3]
101739376: N-acetylneuraminate lyase isoform X2 [K01639; EC 4.1.3.3]
101738678: cytochrome b5 reductase 4 isoform X1 [K00326; EC 1.6.2.2]
101740590: NADH-cytochrome b5 reductase-like [K00326; EC 1.6.2.2]
101746108: NADH-cytochrome b5 reductase 2 isoform X2 [K00326; EC 1.6.2.2]
Gmd (101735837): GDP-mannose 4,6 dehydratase isoform X1 [K01711; EC 4.2.1.47]

The pathway described above: Amino sugar and nucleotide sugar metabolism - Bombyx mori (domestic silkworm)
KEGG pathway bmor00520
Class: Metabolism > Glycan biosynthesis and metabolism

## Modules complete in this genome
UDP-Glc biosynthesis, Glc => UDP-Glc (M00549)
UDP-Gal biosynthesis, Gal => UDP-Gal (M00554)
UDP-GlcNAc biosynthesis, eukaryotes, Fru-6P => UDP-GlcNAc (M00892)
GDP-Man biosynthesis, Man => GDP-Man (M01015)
GDP-Man biosynthesis, Fru-6P => GDP-Man (M01000)
